# Vitamin B6 metabolism - Antennarius striatus (striated frogfish)
KEGG pathway astr00750
Organism: Antennarius striatus (striated frogfish) (Eukaryotes > Animals > Fishes > other Teleostei)
Projected from a reference pathway through KEGG orthologs, so not all of it need apply to this organism.
Class: Metabolism > Metabolism of cofactors and vitamins

## Reactions
* 2-Oxo-3-hydroxy-4-phosphobutanoate <=> O-Phospho-4-hydroxy-L-threonine. O-Phospho-4-hydroxy-L-threonine + 2-Oxoglutarate <=> 2-Oxo-3-hydroxy-4-phosphobutanoate + L-Glutamate (R05085, EC 2.6.1.52). Catalysed by phosphoserine aminotransferase: psat1 (137593235).
* Pyridoxine phosphate => Pyridoxal phosphate. Pyridoxine phosphate + Oxygen <=> Hydrogen peroxide + Pyridoxal phosphate (R00278, EC 1.4.3.5). Catalysed by pyridoxamine 5'-phosphate oxidase: pnpo (137588281).
* Pyridoxal => Pyridoxal phosphate. ATP + Pyridoxal <=> ADP + Pyridoxal phosphate (R00174, EC 2.7.1.35). Catalysed by pyridoxine kinase: pdxkb (137603390), 137604955.
* Pyridoxal phosphate => Pyridoxal. Pyridoxal phosphate + H2O <=> Pyridoxal + Orthophosphate (R00173, EC 3.1.3.74). Catalysed by pyridoxal phosphatase: pdxp (137592364); pyridoxal phosphate phosphatase PHOSPHO2: phospho2 (137599467).
* Pyridoxal => 4-Pyridoxate. Pyridoxal + Oxygen + H2O <=> 4-Pyridoxate + Hydrogen peroxide (R01709, EC 1.2.3.1). Catalysed by aldehyde oxidase: aox6 (137591226).
* Pyridoxine <=> Pyridoxal. Pyridoxine + Oxygen <=> Pyridoxal + Hydrogen peroxide (R01711, EC 1.4.3.5). Catalysed by pyridoxamine 5'-phosphate oxidase: pnpo.
* Pyridoxine => Pyridoxine phosphate. ATP + Pyridoxine <=> ADP + Pyridoxine phosphate (R01909, EC 2.7.1.35). Catalysed by pyridoxine kinase: pdxkb, 137604955.
* Pyridoxine phosphate => Pyridoxine. Pyridoxine + Orthophosphate <=> Pyridoxine phosphate + H2O (R01911, EC 3.1.3.74). Catalysed by pyridoxal phosphatase: pdxp; pyridoxal phosphate phosphatase PHOSPHO2: phospho2.
* Pyridoxamine phosphate => Pyridoxal phosphate. Pyridoxamine phosphate + H2O + Oxygen <=> Pyridoxal phosphate + Ammonia + Hydrogen peroxide (R00277, EC 1.4.3.5). Catalysed by pyridoxamine 5'-phosphate oxidase: pnpo.
* Pyridoxamine <=> Pyridoxal. Pyridoxamine + H2O + Oxygen <=> Pyridoxal + Ammonia + Hydrogen peroxide (R01710, EC 1.4.3.5). Catalysed by pyridoxamine 5'-phosphate oxidase: pnpo.
* Pyridoxamine => Pyridoxamine phosphate. ATP + Pyridoxamine <=> ADP + Pyridoxamine phosphate (R02493, EC 2.7.1.35). Catalysed by pyridoxine kinase: pdxkb, 137604955.
* Pyridoxamine phosphate => Pyridoxamine. Pyridoxamine + Orthophosphate <=> Pyridoxamine phosphate + H2O (R02494, EC 3.1.3.74). Catalysed by pyridoxal phosphatase: pdxp; pyridoxal phosphate phosphatase PHOSPHO2: phospho2.
